Mannan Metabolism in Chitinivibrio alkaliphilus ACht1
Subsystem of EMBL GEMs Chitinivibrio alkaliphilus ACht1, a genome-scale metabolic model of Chitinivibrio alkaliphilus ACht1. It holds 3 reactions and 1 gene.
The model file names no subsystems; reactions are grouped by the subsystem or pathway that their identifiers have in BiGG, VMH, KEGG or MetaCyc, so a group may be only a fragment of its pathway.

reaction | equation | compartment | EC | gene rule | PMID
Mannase | H2O + Mannotetraose -> D-Mannose + Mannotriose (beta-1,4) | cytosol | - | WP_022635996.1 | -
Mannase | H2O + Mannotriose (beta-1,4) -> D-Mannose + Mannobiose (beta-1,4) | cytosol | - | WP_022635996.1 | -
Mannase | H2O + Mannobiose (beta-1,4) -> 2 D-Mannose | cytosol | - | WP_022635996.1 | -